Porphyrin metabolism - Stanieria cyanosphaera
KEGG pathway scs00860
Organism: Stanieria cyanosphaera (Prokaryotes > Bacteria > Cyanobacteriota > Stanieria)
Projected from a reference pathway through KEGG orthologs, so not all of it need apply to this organism.
Class: Metabolism > Metabolism of cofactors and vitamins

Porphyrins are a group of chemical compounds with the backbone ring structure consisting of four linked pyrrole units. Metal complexes of porphyrins, as well as those of corrinoids with the one-carbon shorter ring structure, play important biological roles. They include iron-containing heme, magnesium-containing chlorophyll, nickel-containing coenzyme F430 and cobalt-containing cobamide (such as vitamin B12 coenzyme) as shown in this map.

Heme biosynthesis, plants and bacteria, glutamate => heme (module M00121, complete in this genome):
(1) L-Glutamate => L-Glutamyl-tRNA(Glu). tRNA(Glu) + L-Glutamate + ATP <=> L-Glutamyl-tRNA(Glu) + Diphosphate + AMP (R05578, EC 6.1.1.17). Catalysed by glutamyl-tRNA synthetase: Sta7437_0847.
(2) L-Glutamyl-tRNA(Glu) => (S)-4-Amino-5-oxopentanoate. L-Glutamyl-tRNA(Glu) + NADPH + H+ <=> (S)-4-Amino-5-oxopentanoate + tRNA(Glu) + NADP+ (R04109, EC 1.2.1.70). Catalysed by glutamyl-tRNA reductase: Sta7437_1825.
(3) (S)-4-Amino-5-oxopentanoate => 5-Aminolevulinate. 5-Aminolevulinate <=> (S)-4-Amino-5-oxopentanoate (R02272, EC 5.4.3.8). Catalysed by glutamate-1-semialdehyde 2,1-aminomutase: Sta7437_3096, Sta7437_2662.
(4) 5-Aminolevulinate => Porphobilinogen. 2 5-Aminolevulinate <=> Porphobilinogen + 2 H2O (R00036, EC 4.2.1.24). Catalysed by porphobilinogen synthase: Sta7437_R0045.
(5) Porphobilinogen => Hydroxymethylbilane. 4 Porphobilinogen + H2O <=> Hydroxymethylbilane + 4 Ammonia (R00084, EC 2.5.1.61). Catalysed by hydroxymethylbilane synthase: Sta7437_1328.
(6) Hydroxymethylbilane => Uroporphyrinogen III. Hydroxymethylbilane <=> Uroporphyrinogen III + H2O (R03165, EC 4.2.1.75). Catalysed by uroporphyrinogen III methyltransferase / synthase: Sta7437_2471.
(7) Uroporphyrinogen III => Coproporphyrinogen III. Uroporphyrinogen III <=> Coproporphyrinogen III + 4 CO2 (R03197, EC 4.1.1.37). Catalysed by uroporphyrinogen decarboxylase: Sta7437_1846.
(8) Coproporphyrinogen III => Protoporphyrinogen IX. Coproporphyrinogen III + Oxygen <=> Protoporphyrinogen IX + 2 CO2 + 2 H2O (R03220, EC 1.3.3.3). Catalysed by coproporphyrinogen III oxidase: Sta7437_3889.
(9) Protoporphyrinogen IX => Protoporphyrin. Protoporphyrinogen IX + 3 Acceptor <=> Protoporphyrin + 3 Reduced acceptor (R12605, EC 1.3.99.-). Catalysed by protoporphyrinogen IX oxidase: Sta7437_3301.
(10) Protoporphyrin => Heme. Protoporphyrin + Fe2+ <=> Heme + 2 H+ (R00310, EC 4.98.1.1). Catalysed by protoporphyrin/coproporphyrin ferrochelatase: Sta7437_1808, Sta7437_0612.

Cobalamin biosynthesis, anaerobic, uroporphyrinogen III => sirohydrochlorin => cobyrinate a,c-diamide (module M00924, partly present):
(1) Uroporphyrinogen III => Precorrin 2. 2 S-Adenosyl-L-methionine + Uroporphyrinogen III <=> 2 S-Adenosyl-L-homocysteine + Precorrin 2 (R03194, EC 2.1.1.107). Catalysed by uroporphyrin-III C-methyltransferase: Sta7437_3538; uroporphyrinogen III methyltransferase / synthase: Sta7437_2471.
(2) Precorrin 2 => Sirohydrochlorin. Reaction R03947. No gene is listed for this step.
(3) Sirohydrochlorin => Cobalt-sirohydrochlorin. Sirohydrochlorin + Cobalt ion <=> Cobalt-sirohydrochlorin + 2 H+ (R05807, EC 4.99.1.3). Catalysed by sirohydrochlorin cobaltochelatase: Sta7437_1623, Sta7437_3539.
(4) Cobalt-sirohydrochlorin => Cobalt-factor III. Cobalt-sirohydrochlorin + S-Adenosyl-L-methionine <=> Cobalt-factor III + S-Adenosyl-L-homocysteine (R05808, EC 2.1.1.151). Catalysed by precorrin-2/cobalt-factor-2 C20-methyltransferase: Sta7437_1248.
(5) Cobalt-factor III => Cobalt-precorrin 4. S-Adenosyl-L-methionine + Cobalt-factor III + Reduced acceptor <=> S-Adenosyl-L-homocysteine + Cobalt-precorrin 4 + Acceptor (R11580, EC 2.1.1.272). Catalysed by cobalt-precorrin 5A hydrolase / cobalt-factor III methyltransferase / precorrin-3B C17-methyltransferase: Sta7437_3265.
(6) Cobalt-precorrin 4 => Cobalt-precorrin 5A. Cobalt-precorrin 4 + S-Adenosyl-L-methionine <=> Cobalt-precorrin 5A + S-Adenosyl-L-homocysteine (R05810, EC 2.1.1.271). Catalysed by precorrin-4/cobalt-precorrin-4 C11-methyltransferase: Sta7437_2310.
(7) Cobalt-precorrin 5A => Cobalt-precorrin 5B. Cobalt-precorrin 5A + H2O <=> Cobalt-precorrin 5B + Acetaldehyde (R07772, EC 3.7.1.12). Catalysed by cobalt-precorrin 5A hydrolase / cobalt-factor III methyltransferase / precorrin-3B C17-methyltransferase: Sta7437_3265.
(8) Cobalt-precorrin 5B => Cobalt-precorrin 6. Cobalt-precorrin 5B + S-Adenosyl-L-methionine <=> Cobalt-precorrin 6 + S-Adenosyl-L-homocysteine (R07773, EC 2.1.1.195). Catalysed by cobalt-precorrin-5B (C1)-methyltransferase: Sta7437_0074.
(9) Cobalt-precorrin 6 => Cobalt-dihydro-precorrin 6. Cobalt-precorrin 6 + NADH + H+ <=> Cobalt-dihydro-precorrin 6 + NAD+ (R05812, EC 1.3.1.106). Catalysed by precorrin-6A/cobalt-precorrin-6A reductase: Sta7437_0075.
(10) Cobalt-dihydro-precorrin 6 => Cobalt-precorrin 7. Cobalt-dihydro-precorrin 6 + S-Adenosyl-L-methionine <=> Cobalt-precorrin 7 + S-Adenosyl-L-homocysteine + CO2 (R07774, EC 2.1.1.196). Catalysed by precorrin-6B C5,15-methyltransferase / cobalt-precorrin-6B C5,C15-methyltransferase: Sta7437_1063; cobalt-precorrin-6B (C15)-methyltransferase: Sta7437_0900.
(11) Cobalt-precorrin 7 => Cobalt-precorrin 8. Cobalt-precorrin 7 + S-Adenosyl-L-methionine <=> Cobalt-precorrin 8 + S-Adenosyl-L-homocysteine (R07775, EC 2.1.1.289). Catalysed by precorrin-6B C5,15-methyltransferase / cobalt-precorrin-6B C5,C15-methyltransferase: Sta7437_1063.
(12) Cobalt-precorrin 8 <=> Cobyrinate (R05814, EC 5.4.99.60). Catalysed by precorrin-8X/cobalt-precorrin-8 methylmutase: Sta7437_1247, Sta7437_1525.
(13) Cobyrinate => Cob(II)yrinate a,c diamide. Cobyrinate + 2 L-Glutamine + 2 ATP + 2 H2O <=> Cob(II)yrinate a,c diamide + 2 L-Glutamate + 2 ADP + 2 Orthophosphate (R05815, EC 6.3.5.11). Catalysed by cobyrinic acid a,c-diamide synthase: Sta7437_3428.

Cobalamin biosynthesis, aerobic, uroporphyrinogen III => precorrin 2 => cobyrinate a,c-diamide (module M00925, partly present):
(1) Uroporphyrinogen III => Precorrin 2. Reaction R03194 (Sta7437_3538, Sta7437_2471), as in step 1 of module M00924.
(2) Precorrin 2 => Precorrin 3A. S-Adenosyl-L-methionine + Precorrin 2 <=> S-Adenosyl-L-homocysteine + Precorrin 3A + H+ (R03948, EC 2.1.1.130). Catalysed by precorrin-2/cobalt-factor-2 C20-methyltransferase: Sta7437_1248.
(3) Precorrin 3A => Precorrin 3B. Reaction R05217. No gene is listed for this step.
(4) Precorrin 3B => Precorrin 4. S-Adenosyl-L-methionine + Precorrin 3B <=> S-Adenosyl-L-homocysteine + Precorrin 4 (R05180, EC 2.1.1.131). Catalysed by cobalt-precorrin 5A hydrolase / cobalt-factor III methyltransferase / precorrin-3B C17-methyltransferase: Sta7437_3265.
(5) Precorrin 4 => Precorrin 5. S-Adenosyl-L-methionine + Precorrin 4 <=> S-Adenosyl-L-homocysteine + Precorrin 5 (R05181, EC 2.1.1.133). Catalysed by precorrin-4/cobalt-precorrin-4 C11-methyltransferase: Sta7437_2310.
(6) Precorrin 5 => Precorrin 6X. Reaction R05219. No gene is listed for this step.
(7) Precorrin 6X => Precorrin 6Y. Precorrin 6Y + NADP+ <=> Precorrin 6X + NADPH + H+ (R05150, EC 1.3.1.54). Catalysed by precorrin-6A/cobalt-precorrin-6A reductase: Sta7437_0075.
(8) Precorrin 6Y => Precorrin 8X. 2 S-Adenosyl-L-methionine + Precorrin 6Y <=> 2 S-Adenosyl-L-homocysteine + Precorrin 8X + CO2 (R05149, EC 2.1.1.132). Catalysed by precorrin-6B C5,15-methyltransferase / cobalt-precorrin-6B C5,C15-methyltransferase: Sta7437_1063.
(9) Precorrin 8X <=> Hydrogenobyrinate (R05177, EC 5.4.99.61). Catalysed by precorrin-8X/cobalt-precorrin-8 methylmutase: Sta7437_1247, Sta7437_1525.
(10) Hydrogenobyrinate => Hydrogenobyrinate a,c diamide. Hydrogenobyrinate + 2 L-Glutamine + 2 ATP + 2 H2O <=> Hydrogenobyrinate a,c diamide + 2 Orthophosphate + 2 L-Glutamate + 2 ADP (R05224, EC 6.3.5.9). Catalysed by cobyrinic acid a,c-diamide synthase: Sta7437_3428.
(11) Hydrogenobyrinate a,c diamide => Cob(II)yrinate a,c diamide. Hydrogenobyrinate a,c diamide + Cobalt ion + ATP + H2O <=> Cob(II)yrinate a,c diamide + Orthophosphate + ADP + H+ (R05227, EC 6.6.1.2). Catalysed by cobaltochelatase CobN: Sta7437_0945.

Cobalamin biosynthesis, cobyrinate a,c-diamide => cobalamin (module M00122, partly present):
(1) Cob(II)yrinate a,c diamide => Adenosyl cobyrinate a,c diamide. 2 ATP + 2 Cob(II)yrinate a,c diamide + [Reduced NADPH---hemoprotein reductase] <=> 2 Triphosphate + 2 Adenosyl cobyrinate a,c diamide + [Oxidized NADPH---hemoprotein reductase] (R12184, EC 2.5.1.17). Catalysed by cob(I)alamin adenosyltransferase: Sta7437_3195.
(2) Adenosyl cobyrinate a,c diamide => Adenosyl cobyrinate hexaamide. Adenosyl cobyrinate a,c diamide + 4 L-Glutamine + 4 ATP + 4 H2O <=> Adenosyl cobyrinate hexaamide + 4 L-Glutamate + 4 Orthophosphate + 4 ADP (R05225, EC 6.3.5.10). Catalysed by adenosylcobyric acid synthase: Sta7437_3979.
(3) Adenosyl cobyrinate hexaamide => Adenosyl cobinamide. ATP + Adenosyl cobyrinate hexaamide + (R)-1-Aminopropan-2-ol <=> ADP + Orthophosphate + Adenosyl cobinamide (R07302, EC 6.3.1.10). Catalysed by adenosylcobinamide-phosphate synthase: Sta7437_4384.
(4) Adenosyl cobinamide => Adenosyl cobinamide phosphate. Adenosyl cobinamide + ATP <=> Adenosyl cobinamide phosphate + ADP (R05221, EC 2.7.1.156). Catalysed by adenosylcobinamide kinase / adenosylcobinamide-phosphate guanylyltransferase: Sta7437_1864. Alternatively: Adenosyl cobinamide + GTP <=> Adenosyl cobinamide phosphate + GDP (R06558, EC 2.7.1.156). Catalysed by adenosylcobinamide kinase / adenosylcobinamide-phosphate guanylyltransferase: Sta7437_1864.
  Alternative to steps 3-4: Adenosyl cobyrinate hexaamide => Adenosyl cobinamide phosphate. Adenosyl cobyrinate hexaamide + D-1-Aminopropan-2-ol O-phosphate + ATP <=> Adenosyl cobinamide phosphate + ADP + Orthophosphate (R06529, EC 6.3.1.10). Catalysed by adenosylcobinamide-phosphate synthase: Sta7437_4384.
(5) Adenosyl cobinamide phosphate => Adenosine-GDP-cobinamide. Adenosyl cobinamide phosphate + GTP <=> Adenosine-GDP-cobinamide + Diphosphate (R05222, EC 2.7.7.62). Catalysed by adenosylcobinamide kinase / adenosylcobinamide-phosphate guanylyltransferase: Sta7437_1864.
(6) New starting compound: Dimethylbenzimidazole => N1-(5-Phospho-alpha-D-ribosyl)-5,6-dimethylbenzimidazole. Reaction R04148. No gene is listed for this step.
(7) N1-(5-Phospho-alpha-D-ribosyl)-5,6-dimethylbenzimidazole => alpha-Ribazole. Reaction R04594. No gene is listed for this step.
(8) Adenosine-GDP-cobinamide + alpha-Ribazole => Cobamide coenzyme. Cobamide coenzyme + GMP <=> Adenosine-GDP-cobinamide + alpha-Ribazole (R05223, EC 2.7.8.26). Catalysed by adenosylcobinamide-GDP ribazoletransferase: Sta7437_2354.

Further reactions:
  Coproporphyrin III => Fe-coproporphyrin III. Fe-coproporphyrin III + 2 H+ <=> Coproporphyrin III + Fe2+ (R11329, EC 4.99.1.9). Catalysed by protoporphyrin/coproporphyrin ferrochelatase: Sta7437_1808, Sta7437_0612.
  Cob(I)yrinate a,c diamide => Adenosyl cobyrinate a,c diamide. Cob(I)yrinate a,c diamide + ATP <=> Adenosyl cobyrinate a,c diamide + Triphosphate (R05220, EC 2.5.1.17). Catalysed by cob(I)alamin adenosyltransferase: Sta7437_3195.
  Uroporphyrinogen I => Coproporphyrinogen I. Uroporphyrinogen I <=> Coproporphyrinogen I + 4 CO2 (R04972, EC 4.1.1.37). Catalysed by uroporphyrinogen decarboxylase: Sta7437_1846.
  Protoporphyrin => Magnesium protoporphyrin. ATP + Protoporphyrin + Magnesium cation + H2O <=> ADP + Orthophosphate + Magnesium protoporphyrin + 2 H+ (R03877, EC 6.6.1.1). Catalysed by magnesium chelatase subunit H: Sta7437_4411, Sta7437_3486; magnesium chelatase subunit D: Sta7437_2895; magnesium chelatase subunit I: Sta7437_1209.
  Magnesium protoporphyrin => Magnesium protoporphyrin monomethyl ester. S-Adenosyl-L-methionine + Magnesium protoporphyrin <=> S-Adenosyl-L-homocysteine + Magnesium protoporphyrin monomethyl ester (R04237, EC 2.1.1.11). Catalysed by magnesium-protoporphyrin O-methyltransferase: Sta7437_1120.
  Magnesium protoporphyrin monomethyl ester => 13(1)-Hydroxy-magnesium-protoporphyrin IX 13-monomethyl ester. Magnesium protoporphyrin monomethyl ester + NADPH + H+ + Oxygen <=> 13(1)-Hydroxy-magnesium-protoporphyrin IX 13-monomethyl ester + NADP+ + H2O (R06265, EC 1.14.13.81). Catalysed by magnesium-protoporphyrin IX monomethyl ester (oxidative) cyclase: Sta7437_4309.
  13(1)-Hydroxy-magnesium-protoporphyrin IX 13-monomethyl ester => 13(1)-Oxo-magnesium-protoporphyrin IX 13-monomethyl ester. 13(1)-Hydroxy-magnesium-protoporphyrin IX 13-monomethyl ester + NADPH + H+ + Oxygen <=> 13(1)-Oxo-magnesium-protoporphyrin IX 13-monomethyl ester + NADP+ + 2 H2O (R06266, EC 1.14.13.81). Catalysed by magnesium-protoporphyrin IX monomethyl ester (oxidative) cyclase: Sta7437_4309.
  13(1)-Oxo-magnesium-protoporphyrin IX 13-monomethyl ester => Divinylprotochlorophyllide. 13(1)-Oxo-magnesium-protoporphyrin IX 13-monomethyl ester + NADPH + H+ + Oxygen <=> Divinylprotochlorophyllide + NADP+ + 2 H2O (R06267, EC 1.14.13.81). Catalysed by magnesium-protoporphyrin IX monomethyl ester (oxidative) cyclase: Sta7437_4309.
  Protochlorophyllide => Chlorophyllide. Chlorophyllide + NADP+ <=> Protochlorophyllide + NADPH + H+ (R03845, EC 1.3.1.33). Catalysed by protochlorophyllide reductase: Sta7437_3754.
  Chlorophyllide => Chlorophyll a. Chlorophyllide + Phytyl diphosphate <=> Chlorophyll a + Diphosphate (R06284, EC 2.5.1.62). Catalysed by chlorophyll/bacteriochlorophyll a synthase: Sta7437_2620.
  Bacteriochlorophyllide b => Geranylgeranyl bacteriochlorophyllide b. Bacteriochlorophyllide b + Geranylgeranyl diphosphate <=> Geranylgeranyl bacteriochlorophyllide b + Diphosphate (R11517, EC 2.5.1.133). Catalysed by chlorophyll/bacteriochlorophyll a synthase: Sta7437_2620.
  Geranylgeranyl bacteriochlorophyllide b => Bacteriochlorophyll b. Geranylgeranyl bacteriochlorophyllide b + 3 NADPH + 3 H+ <=> Bacteriochlorophyll b + 3 NADP+ (R11518, EC 1.3.1.111). Catalysed by geranylgeranyl diphosphate/geranylgeranyl-bacteriochlorophyllide a reductase: Sta7437_1400.
  Bacteriochlorophyllide a => Geranylgeranyl bacteriochlorophyllide a. Geranylgeranyl diphosphate + Bacteriochlorophyllide a <=> Geranylgeranyl bacteriochlorophyllide a + Diphosphate (R11514, EC 2.5.1.133). Catalysed by chlorophyll/bacteriochlorophyll a synthase: Sta7437_2620.
  Geranylgeranyl bacteriochlorophyllide a => Bacteriochlorophyll a. Bacteriochlorophyll a + 3 NADP+ <=> Geranylgeranyl bacteriochlorophyllide a + 3 NADPH + 3 H+ (R11226, EC 1.3.1.111). Catalysed by geranylgeranyl diphosphate/geranylgeranyl-bacteriochlorophyllide a reductase: Sta7437_1400.
  Chlorophyllide b => Chlorophyll b. Chlorophyllide b + Phytyl diphosphate <=> Chlorophyll b + Diphosphate (R09067, EC 2.5.1.62). Catalysed by chlorophyll/bacteriochlorophyll a synthase: Sta7437_2620.
  Protochlorophyllide => Chlorophyllide. Chlorophyllide + Oxidized ferredoxin + 2 ADP + 2 Orthophosphate <=> Protochlorophyllide + Reduced ferredoxin + 2 ATP + 2 H2O (R06282, EC 1.3.7.7). Catalysed by light-independent protochlorophyllide reductase subunit L: Sta7437_3756; light-independent protochlorophyllide reductase subunit N: Sta7437_3758; light-independent protochlorophyllide reductase subunit B: Sta7437_3128.
  Divinylprotochlorophyllide => Divinyl chlorophyllide a. Divinyl chlorophyllide a + NADP+ <=> Divinylprotochlorophyllide + NADPH + H+ (R06286, EC 1.3.1.33). Catalysed by protochlorophyllide reductase: Sta7437_3754.
  Divinylprotochlorophyllide => Protochlorophyllide. Protochlorophyllide + 2 Oxidized ferredoxin <=> Divinylprotochlorophyllide + 2 Reduced ferredoxin + 2 H+ (R11519, EC 1.3.7.13). Catalysed by 3,8-divinyl protochlorophyllide a 8-vinyl-reductase (ferredoxin): Sta7437_0582.
  Fe2+ => Fe3+. Oxygen + 4 Fe2+ + 4 H+ <=> 4 Fe3+ + 2 H2O (R00078, EC 1.16.3.1). Catalysed by bacterioferritin: Sta7437_0131.
  Biliverdin => Bilirubin. Bilirubin + NAD+ <=> Biliverdin + NADH + H+ (R02391, EC 1.3.1.24). Catalysed by biliverdin reductase: Sta7437_2854.
  Biliverdin => Bilirubin. Bilirubin + NADP+ <=> Biliverdin + NADPH + H+ (R02393, EC 1.3.1.24). Catalysed by biliverdin reductase: Sta7437_2854.
  Biliverdin => (3Z)-Phycocyanobilin. Biliverdin + 4 Reduced ferredoxin <=> (3Z)-Phycocyanobilin + 4 Oxidized ferredoxin (R05817, EC 1.3.7.5). Catalysed by phycocyanobilin:ferredoxin oxidoreductase: Sta7437_2962, Sta7437_1515.
  Biliverdin => 15,16-Dihydrobiliverdin. Biliverdin + Reduced ferredoxin <=> 15,16-Dihydrobiliverdin + Oxidized ferredoxin (R05818, EC 1.3.7.2). Catalysed by 15,16-dihydrobiliverdin:ferredoxin oxidoreductase: Sta7437_0248.
  15,16-Dihydrobiliverdin => (3Z)-Phycoerythrobilin. 15,16-Dihydrobiliverdin + Reduced ferredoxin <=> (3Z)-Phycoerythrobilin + Oxidized ferredoxin (R05819, EC 1.3.7.3). Catalysed by phycoerythrobilin:ferredoxin oxidoreductase: Sta7437_0249.
  Heme => Heme O. Heme + H2O + trans,trans-Farnesyl diphosphate <=> Heme O + Diphosphate (R07411, EC 2.5.1.141). Catalysed by heme o synthase: Sta7437_0431.
  Heme O => Heme A. Heme O + H2O + 2 Acceptor <=> Heme A + 2 Reduced acceptor (R07412, EC 1.17.99.9). Catalysed by heme a synthase: Sta7437_0430.
  Heme => Biliverdin + Fe2+. Heme + 6 Reduced ferredoxin + 3 Oxygen + 6 H+ <=> Biliverdin + Fe2+ + CO + 6 Oxidized ferredoxin + 3 H2O (R11579, EC 1.14.15.20). Catalysed by heme oxygenase (biliverdin-producing, ferredoxin): Sta7437_2534.
  Cob(I)alamin => Cobamide coenzyme. ATP + Cob(I)alamin <=> Triphosphate + Cobamide coenzyme (R01492, EC 2.5.1.17). Catalysed by cob(I)alamin adenosyltransferase: Sta7437_3195.
  Cobinamide => Adenosyl cobinamide. ATP + Cobinamide <=> Triphosphate + Adenosyl cobinamide (R07268, EC 2.5.1.17). Catalysed by cob(I)alamin adenosyltransferase: Sta7437_3195.

Compounds on the reference map, across all species:
L-Glutamate; Heme; Glycine; L-Threonine; Cobamide coenzyme; 5-Aminolevulinate; Bilirubin; Biliverdin; Cytochrome c; Cob(II)alamin; Siroheme; Cob(I)alamin; Porphobilinogen; Aquacob(III)alamin; Hydroxymethylbilane; Uroporphyrinogen III; Protoporphyrinogen IX; Hemoglobin; Chlorophyllide; Protoporphyrin; Precorrin 2; Uroporphyrin III; 4,5-Dioxopentanoate; Cyanocobalamin; Protochlorophyllide; L-Glutamyl-tRNA(Glu); Transferrin[Fe(II)]2; Dimethylbenzimidazole; Transferrin[Fe(III)]2; (R)-1-Aminopropan-2-ol; Coproporphyrinogen III; Aminoimidazole ribotide; Magnesium protoporphyrin; (S)-4-Amino-5-oxopentanoate; D-1-Aminopropan-2-ol O-phosphate; Magnesium protoporphyrin monomethyl ester; N1-(5-Phospho-alpha-D-ribosyl)-5,6-dimethylbenzimidazole; Chlorophyll a; Chlorophyll b; Uroporphyrinogen I; Uroporphyrin I; Coproporphyrinogen I; Coproporphyrin I; Coproporphyrin III; Precorrin 3A; Cobyrinate; Cobinamide; alpha-Ribazole; Coenzyme F430; Sirohydrochlorin; Apoferritin; Apotransferrin; Oxyhemoglobin; Myoglobin; Cytochrome a; Catalase; Peroxidase; (3Z)-Phycocyanobilin; Bilirubin beta-diglucuronide; L-Urobilinogen; I-Urobilinogen; D-Urobilinogen; L-Urobilin; Urobilin; D-Urobilin; Pheophytin a; Bacteriopheophytin; (3Z)-Phycoerythrobilin; (3Z)-Phytochromobilin; Precorrin 6Y; Precorrin 6X; Hydrogenobyrinate; Precorrin 3B; Precorrin 4; Precorrin 8X; Precorrin 5; Hydrogenobyrinate a,c diamide; Cob(II)yrinate a,c diamide; Cob(I)yrinate a,c diamide; Adenosyl cobyrinate a,c diamide; Adenosyl cobyrinate hexaamide; Adenosyl cobinamide; Adenosyl cobinamide phosphate; Adenosine-GDP-cobinamide; Bacteriochlorophyll a; Bacteriochlorophyll b; Cobalt-sirohydrochlorin; Cobalt-precorrin 4; Cobalt-precorrin 6; Cobalt-dihydro-precorrin 6; Cobalt-precorrin 8; 15,16-Dihydrobiliverdin; 13(1)-Hydroxy-magnesium-protoporphyrin IX 13-monomethyl ester; 13(1)-Oxo-magnesium-protoporphyrin IX 13-monomethyl ester; Divinylprotochlorophyllide; Divinyl chlorophyllide a; Divinylchlorophyll a; Zn-Bacteriochlorophyll a; L-Threonine O-3-phosphate; Fe2+; Fe3+; Heme A; Heme O; Cobalt-precorrin 5A; Cobalt-precorrin 5B; Cobalt-precorrin 7; 7(1)-Hydroxychlorophyllide a; Chlorophyllide b; Cobalt-factor III; Pheophorbide a; Red chlorophyll catabolite; Pyropheophorbide a; Primary fluorescent chlorophyll catabolite; 7(1)-Hydroxychlorophyll a; 3-Vinylbacteriochlorophyllide a; 3-Hydroxyethylbacteriochlorophyllide a; 3-Hydroxyethylchlorophyllide a; Bacteriochlorophyllide a; Bacteriochlorophyllide b; 8-Ethyl-12-methyl-3-vinylbacteriochlorophyllide d; Bacteriochlorophyllide d; Bacteriochlorophyllide c; Bacteriochlorophyll d; Bacteriochlorophyll c; Ferritin; 5-Oxo-delta-bilirubin; Geranylgeranyl bacteriochlorophyllide a; Fe-coproporphyrin III; 8,12-Diethyl-3-vinylbacteriochlorophyllide d; 12-Ethyl-8-propyl-3-vinylbacteriochlorophyllide d; 12-Ethyl-8-isobutyl-3-vinylbacteriochlorophyllide d; 8-Ethyl-12-methylbacteriochlorophyllide d; 8,12-Diethylbacteriochlorophyllide d; 12-Ethyl-8-propylbacteriochlorophyllide d; 12-Ethyl-8-isobutylbacteriochlorophyllide d; Geranylgeranyl bacteriochlorophyllide b; Nickel-sirohydrochlorin; Nickel-sirohydrochlorin a,c-diamide; 15,17(3)-Seco-F430-17(3)-acid; Bacteriochlorophyllide e; Biliverdin-IX-delta; Biliverdin-IX-beta; 5-Hydroxybenzimidazole; 12,18-Didecarboxysiroheme; Dihydro-heme d1; Heme d1; 5-Methoxybenzimidazole; 5-Methoxy-6-methylbenzimidazole

Modules complete in this genome:
  Heme biosynthesis, plants and bacteria, glutamate => heme (M00121)

Related pathways:
  Purine metabolism; Alanine, aspartate and glutamate metabolism; Glycine, serine and threonine metabolism; Riboflavin metabolism
